Novobiocin biosynthesis - Brevibacterium flavum
KEGG pathway bfv00401
Organism: Brevibacterium flavum (Prokaryotes > Bacteria > Actinomycetota > Corynebacterium)
Genes are placed on KEGG's reference pathway by orthology. The organism may not use every step.
Class: Metabolism > Biosynthesis of other secondary metabolites

Reactions:
  L-Tyrosine <=> 3-(4-Hydroxyphenyl)pyruvate. L-Tyrosine + 2-Oxoglutarate <=> 3-(4-Hydroxyphenyl)pyruvate + L-Glutamate (R00734, EC 2.6.1.9). Catalysed by histidinol-phosphate aminotransferase: C628_01280, C628_10145.
  Prephenate => 3-(4-Hydroxyphenyl)pyruvate. Prephenate + NAD+ <=> 3-(4-Hydroxyphenyl)pyruvate + CO2 + NADH + H+ (R01728, EC 1.3.1.12). Catalysed by prephenate dehydrogenase: C628_01295.
